Organism: Zea mays
Source: MapMan bin assignment (PLAZA 5.0)

Genes assigned to this bin (1):
- Zm00001eb100830

MapMan bin: Protein modification > cysteine disulfide formation > chloroplast > protein disulfide isomerase (SCO2/CYO1)
Identifier: 18.12.2.3
Parent bin: Protein modification > cysteine disulfide formation > chloroplast
